Lipoprotein biosynthesis (signal peptide cleavage) in Oceanospirillum multiglobuliferum

Class: Protein modification. Proteins placed by automatic annotation (unreviewed entries).

Other members. Genes: lspA (BTE48_04950, A0A1V4T735)
